Peptidoglycan biosynthesis - Delftia acidovorans
KEGG pathway dac00550
Organism: Delftia acidovorans (Prokaryotes > Bacteria > Betaproteobacteria > Delftia)
Projected from a reference pathway through KEGG orthologs, so not all of it need apply to this organism.
Class: Metabolism > Glycan biosynthesis and metabolism

Reactions:
- UDP-N-acetyl-alpha-D-glucosamine => UDP-N-acetyl-3-(1-carboxyvinyl)-D-glucosamine. Phosphoenolpyruvate + UDP-N-acetyl-alpha-D-glucosamine <=> UDP-N-acetyl-3-(1-carboxyvinyl)-D-glucosamine + Orthophosphate (R00660, EC 2.5.1.7). Catalysed by UDP-N-acetylglucosamine 1-carboxyvinyltransferase: Daci_3470, Daci_5527.
- UDP-N-acetyl-3-(1-carboxyvinyl)-D-glucosamine => UDP-N-acetylmuramate. UDP-N-acetylmuramate + NAD+ <=> UDP-N-acetyl-3-(1-carboxyvinyl)-D-glucosamine + NADH + H+ (R03191, EC 1.3.1.98). Catalysed by UDP-N-acetylmuramate dehydrogenase: Daci_4780.
- UDP-N-acetylmuramate => UDP-N-acetylmuramoyl-L-alanine. ATP + UDP-N-acetylmuramate + L-Alanine <=> ADP + Orthophosphate + UDP-N-acetylmuramoyl-L-alanine (R03193, EC 6.3.2.8). Catalysed by UDP-N-acetylmuramate--alanine ligase: Daci_1471.
- UDP-N-acetylmuramoyl-L-alanine => UDP-N-acetylmuramoyl-L-alanyl-D-glutamate. ATP + UDP-N-acetylmuramoyl-L-alanine + D-Glutamate <=> ADP + Orthophosphate + UDP-N-acetylmuramoyl-L-alanyl-D-glutamate (R02783, EC 6.3.2.9). Catalysed by UDP-N-acetylmuramoylalanine--D-glutamate ligase: Daci_1468.
- UDP-N-acetylmuramoyl-L-alanyl-gamma-D-glutamyl-L-lysine + D-Alanyl-D-alanine => UDPMurNAc(oyl-L-Ala-D-gamma-Glu-L-Lys-D-Ala-D-Ala). ATP + UDP-N-acetylmuramoyl-L-alanyl-gamma-D-glutamyl-L-lysine + D-Alanyl-D-alanine <=> ADP + Orthophosphate + UDPMurNAc(oyl-L-Ala-D-gamma-Glu-L-Lys-D-Ala-D-Ala) (R04573, EC 6.3.2.10). Catalysed by UDP-N-acetylmuramoyl-tripeptide--D-alanyl-D-alanine ligase: Daci_1466.
- UDPMurNAc(oyl-L-Ala-D-gamma-Glu-L-Lys-D-Ala-D-Ala) + di-trans,poly-cis-Undecaprenyl phosphate => MurAc(oyl-L-Ala-D-gamma-Glu-L-Lys-D-Ala-D-Ala)-diphospho-undecaprenol. UDPMurNAc(oyl-L-Ala-D-gamma-Glu-L-Lys-D-Ala-D-Ala) + di-trans,poly-cis-Undecaprenyl phosphate <=> UMP + MurAc(oyl-L-Ala-D-gamma-Glu-L-Lys-D-Ala-D-Ala)-diphospho-undecaprenol (R05629, EC 2.7.8.13). Catalysed by phospho-N-acetylmuramoyl-pentapeptide-transferase: Daci_1467.
- MurAc(oyl-L-Ala-D-gamma-Glu-L-Lys-D-Ala-D-Ala)-diphospho-undecaprenol => Undecaprenyl-diphospho-N-acetylmuramoyl-(N-acetylglucosamine)-L-alanyl-gamma-D-glutamyl-L-lysyl-D-alanyl-D-alanine. MurAc(oyl-L-Ala-D-gamma-Glu-L-Lys-D-Ala-D-Ala)-diphospho-undecaprenol + UDP-N-acetyl-alpha-D-glucosamine <=> Undecaprenyl-diphospho-N-acetylmuramoyl-(N-acetylglucosamine)-L-alanyl-gamma-D-glutamyl-L-lysyl-D-alanyl-D-alanine + UDP (R05662, EC 2.4.1.227). Catalysed by UDP-N-acetylglucosamine--N-acetylmuramyl-(pentapeptide) pyrophosphoryl-undecaprenol N-acetylglucosamine transferase: Daci_1470.
- UDP-N-acetylmuramoyl-L-alanyl-D-glutamate => UDP-N-acetylmuramoyl-L-alanyl-gamma-D-glutamyl-meso-2,6-diaminopimelate. ATP + UDP-N-acetylmuramoyl-L-alanyl-D-glutamate + meso-2,6-Diaminoheptanedioate <=> ADP + Orthophosphate + UDP-N-acetylmuramoyl-L-alanyl-gamma-D-glutamyl-meso-2,6-diaminopimelate (R02788, EC 6.3.2.13). Catalysed by UDP-N-acetylmuramoyl-L-alanyl-D-glutamate--2,6-diaminopimelate ligase: Daci_1465.
- UDP-N-acetylmuramoyl-L-alanyl-gamma-D-glutamyl-meso-2,6-diaminopimelate + D-Alanyl-D-alanine => UDP-N-acetylmuramoyl-L-alanyl-D-glutamyl-6-carboxy-L-lysyl-D-alanyl-D-alanine. ATP + UDP-N-acetylmuramoyl-L-alanyl-gamma-D-glutamyl-meso-2,6-diaminopimelate + D-Alanyl-D-alanine <=> ADP + Orthophosphate + UDP-N-acetylmuramoyl-L-alanyl-D-glutamyl-6-carboxy-L-lysyl-D-alanyl-D-alanine (R04617, EC 6.3.2.10). Catalysed by UDP-N-acetylmuramoyl-tripeptide--D-alanyl-D-alanine ligase: Daci_1466.
- UDP-N-acetylmuramoyl-L-alanyl-D-glutamyl-6-carboxy-L-lysyl-D-alanyl-D-alanine + di-trans,poly-cis-Undecaprenyl phosphate => Undecaprenyl-diphospho-N-acetylmuramoyl-L-alanyl-D-glutamyl-meso-2,6-diaminopimeloyl-D-alanyl-D-alanine. UDP-N-acetylmuramoyl-L-alanyl-D-glutamyl-6-carboxy-L-lysyl-D-alanyl-D-alanine + di-trans,poly-cis-Undecaprenyl phosphate <=> UMP + Undecaprenyl-diphospho-N-acetylmuramoyl-L-alanyl-D-glutamyl-meso-2,6-diaminopimeloyl-D-alanyl-D-alanine (R05630, EC 2.7.8.13). Catalysed by phospho-N-acetylmuramoyl-pentapeptide-transferase: Daci_1467.
- Undecaprenyl-diphospho-N-acetylmuramoyl-L-alanyl-D-glutamyl-meso-2,6-diaminopimeloyl-D-alanyl-D-alanine => Undecaprenyl-diphospho-N-acetylmuramoyl-(N-acetylglucosamine)-L-alanyl-D-glutamyl-meso-2,6-diaminopimeloyl-D-alanyl-D-alanine. Undecaprenyl-diphospho-N-acetylmuramoyl-L-alanyl-D-glutamyl-meso-2,6-diaminopimeloyl-D-alanyl-D-alanine + UDP-N-acetyl-alpha-D-glucosamine <=> Undecaprenyl-diphospho-N-acetylmuramoyl-(N-acetylglucosamine)-L-alanyl-D-glutamyl-meso-2,6-diaminopimeloyl-D-alanyl-D-alanine + UDP (R05032, EC 2.4.1.227). Catalysed by UDP-N-acetylglucosamine--N-acetylmuramyl-(pentapeptide) pyrophosphoryl-undecaprenol N-acetylglucosamine transferase: Daci_1470.
- UDP-N-acetyl-3-(1-carboxyvinyl)-D-glucosamine => UDP-N-acetylmuramate. UDP-N-acetylmuramate + NADP+ <=> UDP-N-acetyl-3-(1-carboxyvinyl)-D-glucosamine + NADPH + H+ (R03192, EC 1.3.1.98). Catalysed by UDP-N-acetylmuramate dehydrogenase: Daci_4780.
- D-Alanine <=> D-Alanyl-D-alanine. ATP + 2 D-Alanine <=> ADP + Orthophosphate + D-Alanyl-D-alanine (R01150, EC 6.3.2.4). Catalysed by D-alanine-D-alanine ligase: Daci_1472.
- trans,trans-Farnesyl diphosphate => di-trans,poly-cis-Undecaprenyl diphosphate. trans,trans-Farnesyl diphosphate + 8 Isopentenyl diphosphate <=> di-trans,poly-cis-Undecaprenyl diphosphate + 8 Diphosphate (R06447, EC 2.5.1.31). Catalysed by undecaprenyl diphosphate synthase: Daci_4944.
- di-trans,poly-cis-Undecaprenyl diphosphate => di-trans,poly-cis-Undecaprenyl phosphate. di-trans,poly-cis-Undecaprenyl diphosphate + H2O <=> di-trans,poly-cis-Undecaprenyl phosphate + Orthophosphate (R05627, EC 3.6.1.27). Catalysed by undecaprenyl-diphosphatase: Daci_0481, Daci_2269; undecaprenyl-diphosphatase: Daci_0931.

Other genes on the map:
- Daci_1481: monofunctional biosynthetic peptidoglycan transglycosylase [K03814; EC 2.4.99.28]
- Daci_0887: Peptidoglycan glycosyltransferase [K05366; EC 2.4.99.28, 3.4.16.4]
- Daci_5582: penicillin-binding protein, 1A family [K05366; EC 2.4.99.28, 3.4.16.4]
- Daci_5300: penicillin-binding protein 1C [K05367; EC 2.4.99.28]
- Daci_1469: cell division protein FtsW [K03588; EC 2.4.99.28]
- Daci_1486: rod shape-determining protein RodA [K05837; EC 2.4.99.28]
- Daci_0357: penicillin-binding protein 2 [K05515; EC 3.4.16.4]
- Daci_1464: Peptidoglycan glycosyltransferase [K03587; EC 3.4.16.4]
- Daci_0385: Serine-type D-Ala-D-Ala carboxypeptidase [K07258; EC 3.4.16.4]
- Daci_0977: D-alanyl-D-alanine carboxypeptidase/D-alanyl-D-alanine-endopeptidase [K07259; EC 3.4.16.4, 3.4.21.-]
